Organism: Actinomadura litoris. Proteins placed by automatic annotation (unreviewed entries).

Member: glucosamine-1-phosphate N-acetyltransferase (EC 2.3.1.157); UDP-N-acetylglucosamine diphosphorylase (EC 2.7.7.23). Genes: glmU (GNZ18_25825, A0A7K1L6D7)
  alpha-D-glucosamine 1-phosphate + acetyl-CoA = N-acetyl-alpha-D-glucosamine 1-phosphate + CoA + H(+) [RHEA:13725]
  N-acetyl-alpha-D-glucosamine 1-phosphate + UTP + H(+) = UDP-N-acetyl-alpha-D-glucosamine + diphosphate [RHEA:13509]

Pathway: LPS lipid A biosynthesis (bacterial outer membrane biogenesis) in Actinomadura litoris.
